# Peptidoglycan biosynthesis - Corynebacterium aquilae
KEGG pathway caqu00550
Organism: Corynebacterium aquilae (Prokaryotes > Bacteria > Actinomycetota > Corynebacterium)
Genes are placed on KEGG's reference pathway by orthology. The organism may not use every step.
Class: Metabolism > Glycan biosynthesis and metabolism

Peptidoglycan is a macromolecule made of long aminosugar strands cross-linked by short peptides. It forms the cell wall in bacteria surrounding the cytoplasmic membrane. The glycan strands are typically comprised of repeating N-acetylglucosamine (GlcNAc) and N-acetylmuramic acid (MurNAc) disaccharides. Each MurNAc is linked to a peptide of three to five amino acid residues. Disaccharide subunits are first assembled on the cytoplasmic side of the bacterial membrane on a polyisoprenoid anchor (lipid I and II). Polymerization of disaccharide subunits by transglycosylases and cross-linking of glycan strands by transpeptidases occur on the other side of the membrane. Bacterial cell wall biosynthesis inhibitors form a major class of antibiotics.

Reactions
- UDP-N-acetyl-alpha-D-glucosamine => UDP-N-acetyl-3-(1-carboxyvinyl)-D-glucosamine. Phosphoenolpyruvate + UDP-N-acetyl-alpha-D-glucosamine <=> UDP-N-acetyl-3-(1-carboxyvinyl)-D-glucosamine + Orthophosphate (R00660, EC 2.5.1.7). Catalysed by UDP-N-acetylglucosamine 1-carboxyvinyltransferase: CAQU_10265.
- UDP-N-acetyl-3-(1-carboxyvinyl)-D-glucosamine => UDP-N-acetylmuramate. UDP-N-acetylmuramate + NAD+ <=> UDP-N-acetyl-3-(1-carboxyvinyl)-D-glucosamine + NADH + H+ (R03191, EC 1.3.1.98). Catalysed by UDP-N-acetylmuramate dehydrogenase: murB (CAQU_01140).
- UDP-N-acetylmuramate => UDP-N-acetylmuramoyl-L-alanine. ATP + UDP-N-acetylmuramate + L-Alanine <=> ADP + Orthophosphate + UDP-N-acetylmuramoyl-L-alanine (R03193, EC 6.3.2.8). Catalysed by UDP-N-acetylmuramate--alanine ligase: CAQU_08420.
- UDP-N-acetylmuramoyl-L-alanine => UDP-N-acetylmuramoyl-L-alanyl-D-glutamate. ATP + UDP-N-acetylmuramoyl-L-alanine + D-Glutamate <=> ADP + Orthophosphate + UDP-N-acetylmuramoyl-L-alanyl-D-glutamate (R02783, EC 6.3.2.9). Catalysed by UDP-N-acetylmuramoylalanine--D-glutamate ligase: murD (CAQU_08435).
- UDP-N-acetylmuramoyl-L-alanyl-gamma-D-glutamyl-L-lysine + D-Alanyl-D-alanine => UDPMurNAc(oyl-L-Ala-D-gamma-Glu-L-Lys-D-Ala-D-Ala). ATP + UDP-N-acetylmuramoyl-L-alanyl-gamma-D-glutamyl-L-lysine + D-Alanyl-D-alanine <=> ADP + Orthophosphate + UDPMurNAc(oyl-L-Ala-D-gamma-Glu-L-Lys-D-Ala-D-Ala) (R04573, EC 6.3.2.10). Catalysed by UDP-N-acetylmuramoyl-tripeptide--D-alanyl-D-alanine ligase: CAQU_08445.
- UDPMurNAc(oyl-L-Ala-D-gamma-Glu-L-Lys-D-Ala-D-Ala) + di-trans,poly-cis-Undecaprenyl phosphate => MurAc(oyl-L-Ala-D-gamma-Glu-L-Lys-D-Ala-D-Ala)-diphospho-undecaprenol. UDPMurNAc(oyl-L-Ala-D-gamma-Glu-L-Lys-D-Ala-D-Ala) + di-trans,poly-cis-Undecaprenyl phosphate <=> UMP + MurAc(oyl-L-Ala-D-gamma-Glu-L-Lys-D-Ala-D-Ala)-diphospho-undecaprenol (R05629, EC 2.7.8.13). Catalysed by phospho-N-acetylmuramoyl-pentapeptide-transferase: CAQU_08440.
- MurAc(oyl-L-Ala-D-gamma-Glu-L-Lys-D-Ala-D-Ala)-diphospho-undecaprenol => Undecaprenyl-diphospho-N-acetylmuramoyl-(N-acetylglucosamine)-L-alanyl-gamma-D-glutamyl-L-lysyl-D-alanyl-D-alanine. MurAc(oyl-L-Ala-D-gamma-Glu-L-Lys-D-Ala-D-Ala)-diphospho-undecaprenol + UDP-N-acetyl-alpha-D-glucosamine <=> Undecaprenyl-diphospho-N-acetylmuramoyl-(N-acetylglucosamine)-L-alanyl-gamma-D-glutamyl-L-lysyl-D-alanyl-D-alanine + UDP (R05662, EC 2.4.1.227). Catalysed by UDP-N-acetylglucosamine--N-acetylmuramyl-(pentapeptide) pyrophosphoryl-undecaprenol N-acetylglucosamine transferase: CAQU_08425.
- Undecaprenyl-diphospho-N-acetylmuramoyl-(N-acetylglucosamine)-L-alanyl-gamma-D-glutamyl-L-lysyl-D-alanyl-D-alanine => Undecaprenyl-diphospho-N-acetylmuramoyl-(N-acetylglucosamine)-L-alanyl-D-isoglutaminyl-L-lysyl-D-alanyl-D-alanine. ATP + Undecaprenyl-diphospho-N-acetylmuramoyl-(N-acetylglucosamine)-L-alanyl-gamma-D-glutamyl-L-lysyl-D-alanyl-D-alanine + Ammonia <=> ADP + Orthophosphate + Undecaprenyl-diphospho-N-acetylmuramoyl-(N-acetylglucosamine)-L-alanyl-D-isoglutaminyl-L-lysyl-D-alanyl-D-alanine (R05030, EC 6.3.5.13). Catalysed by lipid II isoglutaminyl synthase (glutamine-hydrolysing): CAQU_00695.
- UDP-N-acetylmuramoyl-L-alanyl-D-glutamate => UDP-N-acetylmuramoyl-L-alanyl-gamma-D-glutamyl-meso-2,6-diaminopimelate. ATP + UDP-N-acetylmuramoyl-L-alanyl-D-glutamate + meso-2,6-Diaminoheptanedioate <=> ADP + Orthophosphate + UDP-N-acetylmuramoyl-L-alanyl-gamma-D-glutamyl-meso-2,6-diaminopimelate (R02788, EC 6.3.2.13). Catalysed by UDP-N-acetylmuramoyl-L-alanyl-D-glutamate--2,6-diaminopimelate ligase: CAQU_08450.
- UDP-N-acetylmuramoyl-L-alanyl-gamma-D-glutamyl-meso-2,6-diaminopimelate + D-Alanyl-D-alanine => UDP-N-acetylmuramoyl-L-alanyl-D-glutamyl-6-carboxy-L-lysyl-D-alanyl-D-alanine. ATP + UDP-N-acetylmuramoyl-L-alanyl-gamma-D-glutamyl-meso-2,6-diaminopimelate + D-Alanyl-D-alanine <=> ADP + Orthophosphate + UDP-N-acetylmuramoyl-L-alanyl-D-glutamyl-6-carboxy-L-lysyl-D-alanyl-D-alanine (R04617, EC 6.3.2.10). Catalysed by UDP-N-acetylmuramoyl-tripeptide--D-alanyl-D-alanine ligase: CAQU_08445.
- UDP-N-acetylmuramoyl-L-alanyl-D-glutamyl-6-carboxy-L-lysyl-D-alanyl-D-alanine + di-trans,poly-cis-Undecaprenyl phosphate => Undecaprenyl-diphospho-N-acetylmuramoyl-L-alanyl-D-glutamyl-meso-2,6-diaminopimeloyl-D-alanyl-D-alanine. UDP-N-acetylmuramoyl-L-alanyl-D-glutamyl-6-carboxy-L-lysyl-D-alanyl-D-alanine + di-trans,poly-cis-Undecaprenyl phosphate <=> UMP + Undecaprenyl-diphospho-N-acetylmuramoyl-L-alanyl-D-glutamyl-meso-2,6-diaminopimeloyl-D-alanyl-D-alanine (R05630, EC 2.7.8.13). Catalysed by phospho-N-acetylmuramoyl-pentapeptide-transferase: CAQU_08440.
- Undecaprenyl-diphospho-N-acetylmuramoyl-L-alanyl-D-glutamyl-meso-2,6-diaminopimeloyl-D-alanyl-D-alanine => Undecaprenyl-diphospho-N-acetylmuramoyl-(N-acetylglucosamine)-L-alanyl-D-glutamyl-meso-2,6-diaminopimeloyl-D-alanyl-D-alanine. Undecaprenyl-diphospho-N-acetylmuramoyl-L-alanyl-D-glutamyl-meso-2,6-diaminopimeloyl-D-alanyl-D-alanine + UDP-N-acetyl-alpha-D-glucosamine <=> Undecaprenyl-diphospho-N-acetylmuramoyl-(N-acetylglucosamine)-L-alanyl-D-glutamyl-meso-2,6-diaminopimeloyl-D-alanyl-D-alanine + UDP (R05032, EC 2.4.1.227). Catalysed by UDP-N-acetylglucosamine--N-acetylmuramyl-(pentapeptide) pyrophosphoryl-undecaprenol N-acetylglucosamine transferase: CAQU_08425.
- UDP-N-acetyl-3-(1-carboxyvinyl)-D-glucosamine => UDP-N-acetylmuramate. UDP-N-acetylmuramate + NADP+ <=> UDP-N-acetyl-3-(1-carboxyvinyl)-D-glucosamine + NADPH + H+ (R03192, EC 1.3.1.98). Catalysed by UDP-N-acetylmuramate dehydrogenase: murB.
- D-Alanine <=> D-Alanyl-D-alanine. ATP + 2 D-Alanine <=> ADP + Orthophosphate + D-Alanyl-D-alanine (R01150, EC 6.3.2.4). Catalysed by D-alanine-D-alanine ligase: CAQU_05675.
- trans,trans-Farnesyl diphosphate => di-trans,poly-cis-Undecaprenyl diphosphate. trans,trans-Farnesyl diphosphate + 8 Isopentenyl diphosphate <=> di-trans,poly-cis-Undecaprenyl diphosphate + 8 Diphosphate (R06447, EC 2.5.1.31). Catalysed by undecaprenyl diphosphate synthase: CAQU_09020.
- di-trans,poly-cis-Undecaprenyl diphosphate => di-trans,poly-cis-Undecaprenyl phosphate. di-trans,poly-cis-Undecaprenyl diphosphate + H2O <=> di-trans,poly-cis-Undecaprenyl phosphate + Orthophosphate (R05627, EC 3.6.1.27). Catalysed by undecaprenyl-diphosphatase: CAQU_06415.

Other genes on the map
- CAQU_08455: cell division protein FtsI [K03587; EC 3.4.16.4]
- CAQU_00150: penicillin-binding protein [K05364]
- CAQU_02560: hypothetical protein [K07258; EC 3.4.16.4]
- CAQU_11070: hypothetical protein [K07259; EC 3.4.16.4, 3.4.21.-]
